Phospholipid metabolism in Chaetops frenatus

Class: Lipid metabolism. Proteins placed by automatic annotation (unreviewed entries).

Other members. Genes: Plpp4 (CHAFRE_R10662, A0A7L3EAW8), Plpp5 (CHAFRE_R13553, A0A7L3ET80)
